Organism: Micromonas commoda
Source: MapMan bin assignment (PLAZA 5.0)

Genes assigned to this bin (3):
- MCO09G102
- MCO14G501
- MCO16G651

MapMan bin: Solute transport > primary active transport > ABC superfamily > ABC2 family > subfamily ABCA transporter
Identifier: 24.1.3.2.1
Parent bin: Solute transport > primary active transport > ABC superfamily > ABC2 family
